MapMan bin: Protein biosynthesis > ribosome biogenesis > large ribosomal subunit (LSU) > LSU processome > pre-60S ribosomal subunit nuclear assembly > assembly factor (SSF1)
Species: Trifolium pratense
Database: MapMan bin assignment (PLAZA 5.0)
Identifier: 17.1.2.2.1.1
Parent bin: Protein biosynthesis > ribosome biogenesis > large ribosomal subunit (LSU) > LSU processome > pre-60S ribosomal subunit nuclear assembly

Genes assigned to this bin (1):
- TPR.G32348
